A KEGG organism pathway
Organism: Acanthopagrus latus (yellowfin seabream) (Eukaryotes > Animals > Fishes > other Teleostei)
Projected from a reference pathway through KEGG orthologs, so not all of it need apply to this organism.

[Interactions and regulation (reference wiring, genes placed by orthology)]
vamp1 group (vamp1, vamp2, vamp3, 119006398 [VAMP1]) activates the complex of 119034316 [SNAP23] + stx1a group (stx1a, stx3b, stx1b, stx2b, stx3a, stx4, 119030491 [STX1B_2_3]).
vamp4 activates the complex of 119034316 [SNAP23] + stx1a group.
vamp4 activates the complex of stx16 + stx6 + vti1b/vti1a.
ykt6 activates the complex of vti1b/vti1a + stx8 + 119012945 [STX7].
bet1/bet1l activates the complex of sec22ba/sec22bb + gosr2 + stx5a.
sec22ba/sec22bb activates the complex of bnip1a/bnip1b + use1 + stx18.

[Genes]
stx1a (119010671): syntaxin 1A [K04560]
stx3b (119007306): syntaxin-3a isoform X1 [K08486]
stx1b (119014837): syntaxin-1B [K08486]
stx2b (119019165): syntaxin-2 [K08486]
stx3a (119022330): syntaxin-3 isoform X1 [K08486]
119030491: syntaxin-2-like isoform X1 [K08486]
119005098: syntaxin 11 [K08487]
stx11a (119005099): syntaxin 11 [K08487]
119011973: syntaxin 11 [K08487]
stx11b.1 (119013113): syntaxin 11 [K08487]
stx19 (119026269): syntaxin 11 [K08487]
119012945: syntaxin-7-like [K08488]
stx16 (119021231): syntaxin 16 [K08489]
stx5a (119007864): syntaxin 5 [K08490]
stx17 (119005609): syntaxin 17 [K08491]
stx18 (119020541): syntaxin 18 [K08492]
vti1b (119004334): vesicle transport through interaction with t-SNAREs 1 [K08493]
vti1a (119009751): vesicle transport through interaction with t-SNAREs 1 [K08493]
119031077: Golgi SNAP receptor complex member 1 [K08495]
gosr1 (119034381): Golgi SNAP receptor complex member 1 [K08495]
gosr2 (119013671): Golgi SNAP receptor complex member 2 [K08496]
bnip1a (119007132): protein transport protein SEC20 [K08497]
bnip1b (119031027): protein transport protein SEC20 [K08497]
stx6 (119029040): syntaxin 6 [K08498]
stx8 (119026928): syntaxin 8 [K08501]
bet1 (119016954): blocked early in transport 1 [K08504]
bet1l (119024082): blocked early in transport 1 [K08504]
use1 (119029145): unconventional SNARE in the endoplasmic reticulum protein 1 [K08507]
119034316: synaptosomal-associated protein 23-like isoform X1 [K08508]
snap29 (119019206): synaptosomal-associated protein 29 [K08509]
119006398: vesicle-associated membrane protein 1 [K08510]
vamp8 (119019850): vesicle-associated membrane protein 8 [K08512]
119019851: vesicle-associated membrane protein 8 [K08512]
si:ch73-234b20.5 (119029506): vesicle-associated membrane protein 8 [K08512]
vamp4 (119028441): vesicle-associated membrane protein 4 [K08513]
vamp5 (119020008): vesicle-associated membrane protein 5 [K08514]
vamp7 (119007533): vesicle-associated membrane protein 7 [K08515]
ykt6 (119019737): synaptobrevin homolog YKT6 [K08516]
sec22ba (119011497): vesicle transport protein SEC22 [K08517]
sec22bb (119029016): vesicle transport protein SEC22 [K08517]
stx4 (119010159): syntaxin-4 [K13502]
vamp1 (119016899): vesicle-associated membrane protein 2 [K13504]
vamp2 (119031803): vesicle-associated membrane protein 2 [K13504]
vamp3 (119021157): vesicle-associated membrane protein 3 [K13505]

Name of this pathway: SNARE interactions in vesicular transport - Acanthopagrus latus (yellowfin seabream)
KEGG pathway alat04130
Class: Genetic Information Processing > Folding, sorting and degradation
